MapMan bin: Coenzyme metabolism > molybdenum cofactor biosynthesis > molybdopterin biosynthesis
Species: Phyllostachys edulis
Database: MapMan bin assignment (PLAZA 5.0)
Identifier: 7.1.2
Parent bin: Coenzyme metabolism > molybdenum cofactor biosynthesis
Child terms with annotated genes: Coenzyme metabolism > molybdenum cofactor biosynthesis > molybdopterin biosynthesis > sulphurylase (CNX5) (1); Coenzyme metabolism > molybdenum cofactor biosynthesis > molybdopterin biosynthesis > molybdopterin synthase complex (3)

Coenzyme metabolism > molybdenum cofactor biosynthesis > molybdopterin biosynthesis > sulphurylase (CNX5) (1):
PH02Gene17258

Coenzyme metabolism > molybdenum cofactor biosynthesis > molybdopterin biosynthesis > molybdopterin synthase complex (3):
- PH02Gene09365
- PH02Gene33757
- PH02Gene14336
